A KEGG organism pathway
Organism: Candidatus Nitrosocosmicus oleophilus (Prokaryotes > Archaea > Nitrososphaerota > Nitrosocosmicus)
The steps and any description are KEGG's general ones. This genome's genes are matched to them by orthology.

Reaction sequence 1 (genes listed for only part of it):
1) L-Aspartate => 4-Phospho-L-aspartate. ATP + L-Aspartate <=> ADP + 4-Phospho-L-aspartate (R00480, EC 2.7.2.4). Catalysed by aspartate kinase: NMY3_03366, thrA (NMY3_03532).
2) 4-Phospho-L-aspartate => L-Aspartate 4-semialdehyde. L-Aspartate 4-semialdehyde + Orthophosphate + NADP+ <=> 4-Phospho-L-aspartate + NADPH + H+ (R02291, EC 1.2.1.11). Catalysed by aspartate-semialdehyde dehydrogenase: asd2 (NMY3_03723).
3) L-Aspartate 4-semialdehyde <=> L-Homoserine. L-Homoserine + NAD+ <=> L-Aspartate 4-semialdehyde + NADH + H+ (R01773, EC 1.1.1.3). Catalysed by homoserine dehydrogenase: hom (NMY3_02361). Alternatively: L-Homoserine + NADP+ <=> L-Aspartate 4-semialdehyde + NADPH + H+ (R01775, EC 1.1.1.3). Catalysed by homoserine dehydrogenase: hom.
4) L-Homoserine <=> O-Succinyl-L-homoserine. Reaction R01777. No gene is listed for this step.
5) O-Succinyl-L-homoserine => L-Cystathionine. Reaction R03260. No gene is listed for this step.
6) From the product of step 3: L-Homoserine => O-Phospho-L-homoserine. ATP + L-Homoserine <=> ADP + O-Phospho-L-homoserine (R01771, EC 2.7.1.39). Catalysed by homoserine kinase: thrB (NMY3_00897).
7) O-Phospho-L-homoserine => L-Cystathionine. Reaction R13363. No gene is listed for this step.
8) L-Cystathionine => L-Homocysteine. Reaction R01286. No gene is listed for this step.
9) L-Homocysteine => L-Methionine. 5-Methyltetrahydrofolate + L-Homocysteine <=> Tetrahydrofolate + L-Methionine (R00946, EC 2.1.1.13). Catalysed by 5-methyltetrahydrofolate--homocysteine methyltransferase: metH_1 (NMY3_02485), metH_2 (NMY3_02486).

Reaction sequence 2 (genes listed for only part of it):
1) L-Methionine => S-Adenosyl-L-methionine. Orthophosphate + Diphosphate + S-Adenosyl-L-methionine <=> ATP + L-Methionine + H2O (R00177, EC 2.5.1.6). Catalysed by S-adenosylmethionine synthetase: metK (NMY3_01890).
2) S-Adenosyl-L-methionine => S-Adenosyl-L-homocysteine. Reaction R04858. No gene is listed for this step.
3) S-Adenosyl-L-homocysteine => L-Homocysteine. S-Adenosyl-L-homocysteine + H2O <=> Adenosine + L-Homocysteine (R00192, EC 3.13.2.1). Catalysed by adenosylhomocysteinase: ahcY_1 (NMY3_02239), ahcY_2 (NMY3_02954).
4) L-Serine + L-Homocysteine => L-Cystathionine. Reaction R01290. No gene is listed for this step.

Further reactions:
  5'-Methylthioadenosine => S-Methyl-5-thio-D-ribose 1-phosphate. 5'-Methylthioadenosine + Orthophosphate <=> Adenine + S-Methyl-5-thio-D-ribose 1-phosphate (R01402, EC 2.4.2.28). Catalysed by 5'-methylthioadenosine phosphorylase: mtnP (NMY3_03319).
  S-Methyl-5-thio-D-ribose 1-phosphate <=> S-Methyl-5-thio-D-ribulose 1-phosphate (R04420, EC 5.3.1.23). Catalysed by methylthioribose-1-phosphate isomerase: mtnA (NMY3_01961).
  2-Oxobutanoate <=> (S)-2-Aminobutanoate. (S)-2-Aminobutanoate + 2-Oxoglutarate <=> 2-Oxobutanoate + L-Glutamate (R10991, EC 2.6.1.42). Catalysed by branched-chain amino acid aminotransferase: ilvE_1 (NMY3_00952), ilvE_2 (NMY3_03365).
  3-Sulfino-L-alanine => 3-Sulfinylpyruvate. 3-Sulfino-L-alanine + 2-Oxoglutarate <=> 3-Sulfinylpyruvate + L-Glutamate (R02619, EC 2.6.1.1). Catalysed by aspartate aminotransferase: aspC (NMY3_02534).
  Mercaptopyruvate => Pyruvate. Mercaptopyruvate + Thioredoxin <=> Hydrogen sulfide + Pyruvate + Thioredoxin disulfide (R03105, EC 2.8.1.2). Catalysed by thiosulfate/3-mercaptopyruvate sulfurtransferase: sseA (NMY3_00464), rhdA (NMY3_00902), NMY3_01368, cysA_2 (NMY3_02420), NMY3_02436, NMY3_03101, cysA_3 (NMY3_03258).
  L-Cysteine <=> Mercaptopyruvate. L-Cysteine + 2-Oxoglutarate <=> Mercaptopyruvate + Glutamate (R00896, EC 2.6.1.1). Catalysed by aspartate aminotransferase: aspC.
  L-Cysteate <=> 3-Sulfopyruvate. L-Cysteate + 2-Oxoglutarate <=> 3-Sulfopyruvate + L-Glutamate (R02433, EC 2.6.1.1). Catalysed by aspartate aminotransferase: aspC.
  3-Phosphonooxypyruvate <=> 3-Phospho-D-glycerate. 3-Phospho-D-glycerate + NAD+ <=> 3-Phosphonooxypyruvate + NADH + H+ (R01513, EC 1.1.1.95). Catalysed by D-3-phosphoglycerate dehydrogenase / 2-oxoglutarate reductase: hprA (NMY3_01108), slcC_1 (NMY3_01264), slcC_2 (NMY3_03411).
  O-Acetyl-L-serine => S-Sulfo-L-cysteine. O-Acetyl-L-serine + Thiosulfate <=> S-Sulfo-L-cysteine + Acetate (R03132, EC 2.5.1.144). Catalysed by S-sulfo-L-cysteine synthase (O-acetyl-L-serine-dependent): cysM (NMY3_02363).
  (2R)-3-Sulfolactate <=> 3-Sulfopyruvate. (2R)-3-Sulfolactate + NAD+ <=> 3-Sulfopyruvate + NADH + H+ (R07136, EC 1.1.1.37). Catalysed by malate dehydrogenase: mdh (NMY3_01945).

Compounds on the reference map, across all species:
S-Adenosyl-L-methionine; S-Adenosyl-L-homocysteine; Pyruvate; L-Alanine; L-Aspartate; Glutathione; Sulfate; L-Serine; L-Methionine; Sulfite; L-Cysteine; 2-Oxobutanoate; L-Homocysteine; 5'-Methylthioadenosine; 3-Phospho-D-glycerate; L-Homoserine; Hydrogen sulfide; Methanethiol; L-Aspartate 4-semialdehyde; L-Cystine; L-Cysteate; 3-Sulfino-L-alanine; D-Cysteine; Mercaptopyruvate; O-Acetyl-L-serine; O-Phospho-L-serine; O-Acetyl-L-homoserine; O-Succinyl-L-homoserine; S-Adenosylmethioninamine; 4-Methylthio-2-oxobutanoic acid; 1-Aminocyclopropane-1-carboxylate; L-Homocystine; Thiocysteine; Dehydroalanine; L-Cystathionine; (S)-2-Aminobutanoate; L-Methionine S-oxide; 4-Phospho-L-aspartate; 5-Methylthio-D-ribose; N-Formylmethionine; 3-Phosphonooxypyruvate; S-Inosyl-L-homocysteine; S-Ribosyl-L-homocysteine; S-Methyl-5-thio-D-ribose 1-phosphate; S-Methyl-5-thio-D-ribulose 1-phosphate; Nicotianamine; Aminoacyl-L-methionine; S-Glutathionyl-L-cysteine; 3-Sulfinylpyruvate; 3-Sulfopyruvate; 3-Mercaptolactate; S-Sulfo-L-cysteine; Ethylene; 3-(Methylthio)propanoate; Sulfur dioxide; 1-Deoxy-D-xylulose 5-phosphate; HSO3-; (S)-3-Sulfolactate; (2R)-3-Sulfolactate; 1,2-Dihydroxy-5-(methylthio)pent-1-en-3-one; 2,3-Diketo-5-methylthiopentyl-1-phosphate; 2-Hydroxy-3-keto-5-methylthiopentenyl-1-phosphate; N-Acyl-L-homoserine lactone; 5'-S-Methyl-5'-thioinosine; gamma-L-Glutamyl-L-2-aminobutyrate; Ophthalmate; S-Methyl-1-thio-D-xylulose 5-phosphate

This pathway is Cysteine and methionine metabolism - Candidatus Nitrosocosmicus oleophilus.
KEGG pathway taa00270
Class: Metabolism > Amino acid metabolism

Cysteine and methionine are sulfur-containing amino acids. Cysteine is synthesized from serine through different pathways in different organism groups. In bacteria and plants, cysteine is converted from serine (via acetylserine) by transfer of hydrogen sulfide. In animals, methionine-derived homocysteine is used as sulfur source and its condensation product with serine (cystathionine) is converted to cysteine. Cysteine is metabolized to pyruvate in multiple routes. Methionine is an essential amino acid, which animals cannot synthesize. In bacteria and plants, methionine is synthesized from aspartate. S-Adenosylmethionine (SAM), synthesized from methionine and ATP, is a methyl group donor in many important transfer reactions including DNA methylation for regulation of gene expression. SAM may also be used to regenerate methionine in the methionine salvage pathway.

Related pathways:
  Glycolysis / Gluconeogenesis; Alanine, aspartate and glutamate metabolism; Glycine, serine and threonine metabolism; Valine, leucine and isoleucine biosynthesis; Glutathione metabolism; Pyruvate metabolism; Propanoate metabolism; Pantothenate and CoA biosynthesis; Terpenoid backbone biosynthesis; Sulfur metabolism
